Organism: Cairina moschata. Proteins placed by automatic annotation (unreviewed entries).

Member: N-acetylglucosaminylphosphatidylinositol deacetylase (EC 3.5.1.89). Genes: ENSCMMG00000008851.1 (A0A8C3C211)
  a 6-(N-acetyl-alpha-D-glucosaminyl)-1-(1,2-diacyl-sn-glycero-3-phospho)-1D-myo-inositol + H2O = a 6-(alpha-D-glucosaminyl)-1-(1,2-diacyl-sn-glycero-3-phospho)-1D-myo-inositol + acetate [RHEA:11660]
Member: phosphatidylinositol N-acetylglucosaminyltransferase (EC 2.4.1.198). Genes: ENSCMMG00000004267.1 (A0A8C3BKZ3)
  a 1,2-diacyl-sn-glycero-3-phospho-(1D-myo-inositol) + UDP-N-acetyl-alpha-D-glucosamine = a 6-(N-acetyl-alpha-D-glucosaminyl)-1-(1,2-diacyl-sn-glycero-3-phospho)-1D-myo-inositol + UDP + H(+) [RHEA:14789]
Other members. Genes: ENSCMMG00000000346.1 (A0A8C3B3Q7), ENSCMMG00000004034.1 (A0A8C3BGV6), ENSCMMG00000004267.1 (A0A8C3BJD7), ENSCMMG00000005290.1 (A0A8C3BM00), ENSCMMG00000005559.1 (A0A8C3BPB0), ENSCMMG00000007006.1 (A0A8C3BTA8), ENSCMMG00000010739.1 (A0A8C3C8V7), ENSCMMG00000011285.1 (A0A8C3CAU7), ENSCMMG00000012313.1 (A0A8C3CEG6), ENSCMMG00000011300.1 (A0A8C3CEM2), ENSCMMG00000013123.1 (A0A8C3CJH6), ENSCMMG00000014476.1 (A0A8C3CNB7), ENSCMMG00000016023.1 (A0A8C3CTD1), ENSCMMG00000016143.1 (A0A8C3CTV8), ENSCMMG00000014952.1 (A0A8C3CUX1), ENSCMMG00000015657.1 (A0A8C3CWT4)

Pathway: glycosylphosphatidylinositol-anchor biosynthesis (glycolipid biosynthesis) in Cairina moschata.
